GMP biosynthesis in Mesotoga prima MesG1.Ag.4.2

Class: Purine metabolism. Proteins placed by automatic annotation (unreviewed entries).

Sub-pathway: GMP from XMP (L-Gln route)
Step 1 of 1: GMP synthase (glutamine-hydrolyzing) (EC 6.3.5.2). Genes: guaA (Theba_0569, I2F2Y5)
  XMP + L-glutamine + ATP + H2O = GMP + L-glutamate + AMP + diphosphate + 2 H(+) [RHEA:11680]
